Pathway: Quorum sensing - Fervidobacterium ngatamarikiense
KEGG pathway fng02024
Organism: Fervidobacterium ngatamarikiense (Prokaryotes > Bacteria > Thermotogota > Fervidobacterium)
Projected from a reference pathway through KEGG orthologs, so not all of it need apply to this organism.
Only part of this genome's gene assignments is listed here.
Class: Cellular Processes > Cellular community - prokaryotes

## Genes
  livG (JM64_00580): branched-chain amino acid transport system ATP-binding protein [K01995]
  JM64_03470: branched-chain amino acid transport system ATP-binding protein [K01995]
  livG (JM64_07295): branched-chain amino acid transport system ATP-binding protein [K01995]
  JM64_00595: branched-chain amino acid ABC transporter substrate-binding protein [K01999]
  JM64_06390: peptide ABC transporter ATPase [K02031]
